Organism: Arenimonas malthae CC-JY-1. Proteins placed by automatic annotation (unreviewed entries).

Member: cytochrome-c oxidase (EC 7.1.1.9). Genes: N790_02815 (A0A091APW8), N790_13505 (A0A091BGP1)
  4 Fe(II)-[cytochrome c] + O2 + 8 H(+)(in) = 4 Fe(III)-[cytochrome c] + 2 H2O + 4 H(+)(out) [RHEA:11436]
Other members. Genes: N790_10030 (A0A091B3F2), N790_02800 (A0A091BCR7)

Pathway: oxidative phosphorylation (energy metabolism) in Arenimonas malthae CC-JY-1.
